Organism: Paracholeplasma brassicae O502, genome GCF_000967915.1 (Mycoplasmota); 1 of 8 orthologous groups of one pathway present.

- dxs, Deoxyxylulose-5-phosphate synthase (COG1154; EC 2.2.1.7): BN853_RS05685 (WP_030005001.1, 617 aa)
Not found in this genome: PdxB (COG1052), pdxA (COG1995), pdxJ (COG0854), pdxK (COG2240), pdxH (COG0259), SNZ1 (COG0214), SNZ2 (COG0311)

Pathway or system: Pyridoxal phosphate biosynthesis.
